# Phosphotransferase system (PTS) - Paracidovorax citrulli
KEGG pathway aav02060
Organism: Paracidovorax citrulli (Prokaryotes > Bacteria > Betaproteobacteria > Paracidovorax)
The steps and any description are KEGG's general ones. This genome's genes are matched to them by orthology.
Class: Environmental Information Processing > Membrane transport

[Interactions and regulation (reference wiring, genes placed by orthology)]
- Aave_0354 [ptsI] activates Aave_0353 [ptsH] by phosphorylation.
- Aave_0353 [ptsH] activates Aave_0352 [manXa] by phosphorylation.
- Aave_0352 [manXa] is linked to D-Mannose 6-phosphate (relation type not given).
- Aave_0354 [ptsI] activates Aave_4252 [fruB]/Aave_0353 [ptsH] by phosphorylation.
- Aave_4252 [fruB]/Aave_0353 [ptsH] activates Aave_4250 [fruA] by phosphorylation.
- D-Mannose is linked to Aave_0352 [manXa] (relation type not given).
- Aave_4251 [fruK] is linked to beta-D-Fructose 1,6-bisphosphate (relation type not given).
- Nitrogen is linked to Aave_4557 [ptsN] (relation type not given).

[Genes]
- Aave_0354: phosphoenolpyruvate--protein phosphotransferase [K08483; EC 2.7.3.9]
- Aave_0353: Phosphotransferase system, phosphocarrier protein HPr [K02784]
- Aave_0352: PTS system fructose subfamily IIA component [K02793; EC 2.7.1.191]
- Aave_4252: Phosphocarrier protein HPr / PTS system D-fructose-specific IIA component (F1P-forming), Frc family [K23993; EC 2.7.3.9, 2.7.1.202]
- Aave_4250: PTS system D-fructose-specific IIB component (F1P-forming), Frc family / PTS system D-fructose-specific IIC component (F1P-forming), Frc family [K02770; EC 2.7.1.202]
- Aave_4251: fructose-1-phosphate kinase [K00882; EC 2.7.1.56]
- Aave_4557: PTS IIA-like nitrogen-regulatory protein PtsN [K02806; EC 2.7.1.-]
